# A0A8I6AS37
Organism: Rattus norvegicus (translated from human by orthology)
Identifier: A0A8I6AS37

Regulation collected from pathway and interaction resources:
Irf1 activates A0A8I6AS37 [InnateDB, SPIKE; PMID 15064705]
Signalling regulators without a cited paper, each activates A0A8I6AS37: Klrd1 [Wang]
Foxp3 regulates transcription of A0A8I6AS37 [HTRIdb; PMID 20554955]
Myc (Myc proto-oncogene protein) induces transcription of A0A8I6AS37 [DoRothEA-A, HTRI, HTRIdb, JASPAR, RegNetwork, TRED, DoRothEA confidence A; PMID 12695333]
Nfkb1 induces transcription of A0A8I6AS37 [ExTRI, NTNU.Curated; PMID 15064705]
Rela induces transcription of A0A8I6AS37 [ExTRI, NTNU.Curated; PMID 15064705]
Sp1 (Transcription factor Sp1) induces transcription of A0A8I6AS37 [TRRUST, DoRothEA confidence D; PMID 10871365]